signalling > unspecified
Chlamydomonas reinhardtii, MapMan bin assignment (MapMan 3, JGI v5.5)

Identifier: 30.99
Parent bin: signalling

Genes assigned to this bin (11):
- CHLRE_05g232500v5 (uncharacterized protein)
- CHLRE_05g233650v5 (uncharacterized protein)
- CHLRE_07g319650v5 (uncharacterized protein)
- CHLRE_08g373200v5 (uncharacterized protein)
- CHLRE_09g399663v5 (uncharacterized protein)
- CHLRE_10g457450v5 (uncharacterized protein)
- CHLRE_11g469500v5 (uncharacterized protein)
- CHLRE_13g586650v5 (uncharacterized protein)
- CHLRE_13g586700v5 (uncharacterized protein)
- CHLRE_13g587550v5 (uncharacterized protein)
- CHLRE_16g655100v5 (uncharacterized protein)
